EMBL GEMs Anaerococcus pacaensis 9403502: Membrane bioenergetics
Organism: Anaerococcus pacaensis 9403502
3 reactions and 2 genes.
The model file names no subsystems; reactions are grouped by the subsystem or pathway that their identifiers have in BiGG, VMH, KEGG or MetaCyc, so a group may be only a fragment of its pathway.

1. FMN reductase  NADPH dependent
   FMN + H+ + NADPH -> NADP+ + Flavin mononucleotide reduced  (cytosol)
   Genes: WP_019192762.1

2. Menauinol oxidase  72 protons
   4 H+ [cytosol] + 0.5 O2 [cytosol] + Menaquinol 7 [cytosol] -> H2O [cytosol] + 4 H+ [extracellular space] + Menaquinone 7 [cytosol]

3. NADH dehydrogenase  Menaquinone 7  no proton
   H+ + NADH + Menaquinone 7 -> NAD+ + Menaquinol 7  (cytosol)
   Genes: WP_019191785.1